Organism: Deinococcus geothermalis DSM 11300. Proteins placed by automatic annotation (unreviewed entries).

Member: tRNA-guanosine(34) preQ1 transglycosylase (EC 2.4.2.29). Genes: tgt (Dgeo_0330, Q1J1K1)
  7-aminomethyl-7-carbaguanine + guanosine(34) in tRNA = 7-aminomethyl-7-carbaguanosine(34) in tRNA + guanine [RHEA:24104]
Member: S-adenosylmethionine:tRNA ribosyltransferase-isomerase (EC 2.4.99.17). Genes: queA (Dgeo_0946, Q1IZT7)
  7-aminomethyl-7-carbaguanosine(34) in tRNA + S-adenosyl-L-methionine = epoxyqueuosine(34) in tRNA + adenine + L-methionine + 2 H(+) [RHEA:32155]

Pathway: tRNA-queuosine biosynthesis (trna modification) in Deinococcus geothermalis DSM 11300.
